Carbohydrate metabolism > sorbitol metabolism > sorbitol dehydrogenase
Cenchrus purpureus, MapMan bin assignment (PLAZA 5.0)

Identifier: 3.5.2
Parent bin: Carbohydrate metabolism > sorbitol metabolism

Genes assigned to this bin (3):
- GWHGAORA012282
- GWHGAORA012290
- GWHGAORA037215
